Path2Models BMID000000141169: Isoquinoline alkaloid biosynthesis
Organism: Geobacter sp. (strain M21)
2 reactions and 2 genes.
The model assigns no subsystems; reactions are grouped by the KEGG pathway of their KEGG reaction, so a group may be only a fragment of its pathway. Arrows are two-way because the pipeline did not curate directions.

reaction | equation | compartment | EC | gene rule | PMID
L-tyrosine:2-oxoglutarate aminotransferase | 2-oxoglutarate + L-tyrosine zwitterion <-> 3-(4-hydroxyphenyl)pyruvate + L-glutamate | intracellular | 2.6.1.1, 2.6.1.5, 2.6.1.57, 2.6.1.9 | GM21_0961 or GM21_0220 | -
L-Tyrosine:oxygen oxidoreductase (deaminating) | H(+) + H2O + dioxygen + L-tyrosine zwitterion <-> H(+) + NH4(+) + 3-(4-hydroxyphenyl)pyruvate + hydrogen peroxide | intracellular | 1.4.3.2 | GM21_0220 or GM21_0961 | -

Genes: GM21_0961, GM21_0220